Vesicle trafficking > post-Golgi trafficking > vesicle tethering > RAB-GTPase activities > H-class RAB GTPase
Digitaria exilis, MapMan bin assignment (PLAZA 5.0)

Identifier: 22.3.4.1.8
Parent bin: Vesicle trafficking > post-Golgi trafficking > vesicle tethering > RAB-GTPase activities

Genes assigned to this bin (6):
Dexi2B01G0032450 Dexi9A01G0044590 Dexi9B01G0043850 Dexi2A01G0027390 Dexi2B01G0025990 Dexi2A01G0033710
